LPS core biosynthesis in Albimonas pacifica

Class: Bacterial outer membrane biogenesis. Proteins placed by automatic annotation (unreviewed entries).

Member: lipid IVA 3-deoxy-D-manno-octulosonic acid transferase (EC 2.4.99.12). Genes: SAMN05216258_102451 (A0A1I3D8Q4)
  lipid IVA (E. coli) + CMP-3-deoxy-beta-D-manno-octulosonate = alpha-Kdo-(2->6)-lipid IVA (E. coli) + CMP + H(+) [RHEA:28066]
